Sulfate assimilation in Cephalopterus ornatus

Class: Sulfur metabolism. Proteins placed by automatic annotation (unreviewed entries).

Other members. Genes: Papss2 (CEPORN_R04311, A0A7K5UBA4), Papss1 (CEPORN_R00338, A0A7K5UC39)
